Pathway: Cationic antimicrobial peptide (CAMP) resistance - Anoxybacillus sp. PDR2
KEGG pathway and01503
Organism: Anoxybacillus sp. PDR2 (Prokaryotes > Bacteria > Bacilli > Anoxybacillus)
The steps and any description are KEGG's general ones. This genome's genes are matched to them by orthology.
Class: Human Diseases > Drug resistance: antimicrobial

[Genes]
* cwlD (GRQ40_00915): N-acetylmuramoyl-L-alanine amidase CwlD [K01448; EC 3.5.1.28]
* GRQ40_09405: N-acetylmuramoyl-L-alanine amidase [K01448; EC 3.5.1.28]
* GRQ40_13635: SH3 domain-containing protein [K01448; EC 3.5.1.28]
* GRQ40_16800: SH3 domain-containing protein [K01448; EC 3.5.1.28]
* GRQ40_07175: L,D-transpeptidase family protein [K19236]
* GRQ40_12480: L,D-transpeptidase family protein [K19236]
* GRQ40_02360: PDZ domain-containing protein [K04771; EC 3.4.21.107]
